Organism: Polyangium fumosum. Proteins placed by automatic annotation (unreviewed entries).

Sub-pathway: D-glyceraldehyde 3-phosphate and glycerone phosphate from D-glucose
Step 2 of 4: glucose-6-phosphate isomerase (EC 5.3.1.9). Genes: pgi (E8A74_43390, A0A4U1IV11)
  alpha-D-glucose 6-phosphate = beta-D-fructose 6-phosphate [RHEA:11816]
Step 3 of 4: diphosphate--fructose-6-phosphate 1-phosphotransferase (EC 2.7.1.90). Genes: pfp (E8A74_03570, A0A4V5PNL2)
  beta-D-fructose 6-phosphate + diphosphate = beta-D-fructose 1,6-bisphosphate + phosphate + H(+) [RHEA:13613]
Step 3 of 4: 6-phosphofructokinase (EC 2.7.1.11). Genes: E8A74_50185 (A0A4U1IGW1), pfkA (E8A74_28270, A0A4U1J6A0)
  beta-D-fructose 6-phosphate + ATP = beta-D-fructose 1,6-bisphosphate + ADP + H(+) [RHEA:16109]

Sub-pathway: D-glyceraldehyde 3-phosphate from glycerone phosphate
Step 1 of 1: triose-phosphate isomerase (EC 5.3.1.1). Genes: tpiA (E8A74_28550, A0A4U1J7H2)
  D-glyceraldehyde 3-phosphate = dihydroxyacetone phosphate [RHEA:18585]

Sub-pathway: pyruvate from D-glyceraldehyde 3-phosphate
Step 2 of 5: phosphoglycerate kinase (EC 2.7.2.3). Genes: pgk (E8A74_28545, A0A4U1J5B2)
  (2R)-3-phosphoglycerate + ATP = (2R)-3-phospho-glyceroyl phosphate + ADP [RHEA:14801]
Step 3 of 5: phosphoglycerate mutase (2,3-diphosphoglycerate-dependent) (EC 5.4.2.11); phosphoglycerate mutase (2,3-diphosphoglycerate-independent) (EC 5.4.2.12). Genes: E8A74_28920 (A0A4U1J6P2), gpmA (E8A74_26800, A0A4U1J717)
  (2R)-2-phosphoglycerate = (2R)-3-phosphoglycerate [RHEA:15901]
Step 4 of 5: phosphopyruvate hydratase (EC 4.2.1.11). Genes: eno (E8A74_04910, A0A4V5PNI4)
  (2R)-2-phosphoglycerate = phosphoenolpyruvate + H2O [RHEA:10164]
Step 5 of 5: pyruvate kinase (EC 2.7.1.40). Genes: pyk (E8A74_33590, A0A4U1J0Y3)
  pyruvate + ATP = phosphoenolpyruvate + ADP + H(+) [RHEA:18157]

Pathway: glycolysis (carbohydrate degradation) in Polyangium fumosum.
